Organism: Trochodendron aralioides
Source: MapMan bin assignment (PLAZA 5.0)

Benzoyl-CoA ligase (2):
TAR622G1339, TAR374G0690

MapMan bin: Clade-specific metabolism > Brassicaceae > glucosinolate biosynthesis > secondary modifications
Identifier: 30.1.1.10
Parent bin: Clade-specific metabolism > Brassicaceae > glucosinolate biosynthesis
Child terms with annotated genes: Clade-specific metabolism > Brassicaceae > glucosinolate biosynthesis > secondary modifications > benzoyl-CoA ligase (BZO1) (2)
